Protoporphyrin-IX biosynthesis in Aquimarina algicola

Class: Porphyrin-containing compound metabolism. Proteins placed by automatic annotation (unreviewed entries).

Sub-pathway: 5-aminolevulinate from L-glutamyl-tRNA(Glu)
Step 1 of 2: glutamyl-tRNA reductase (EC 1.2.1.70). Genes: hemA (FHK87_10495, A0A504JH16)
  (S)-4-amino-5-oxopentanoate + tRNA(Glu) + NADP(+) = L-glutamyl-tRNA(Glu) + NADPH + H(+) [RHEA:12344]
Step 2 of 2: glutamate-1-semialdehyde 2,1-aminomutase (EC 5.4.3.8). Genes: hemL (FHK87_03700, A0A504J808)
  (S)-4-amino-5-oxopentanoate = 5-aminolevulinate [RHEA:14265]

Sub-pathway: coproporphyrinogen-III from 5-aminolevulinate
Step 1 of 4: porphobilinogen synthase (EC 4.2.1.24). Genes: hemB (FHK87_18985, A0A504J803)
  2 5-aminolevulinate = porphobilinogen + 2 H2O + H(+) [RHEA:24064]
Step 4 of 4: uroporphyrinogen decarboxylase (EC 4.1.1.37). Genes: hemE (FHK87_10510, A0A504JHV6)
  uroporphyrinogen III + 4 H(+) = coproporphyrinogen III + 4 CO2 [RHEA:19865]

Sub-pathway: protoporphyrinogen-IX from coproporphyrinogen-III (AdoMet route)
Step 1 of 1: coproporphyrinogen dehydrogenase (EC 1.3.98.3). Genes: hemN (FHK87_07855, A0A504J9D0)
  coproporphyrinogen III + 2 S-adenosyl-L-methionine = protoporphyrinogen IX + 2 5'-deoxyadenosine + 2 L-methionine + 2 CO2 [RHEA:15425]

Sub-pathway: protoporphyrin-IX from protoporphyrinogen-IX
Step 1 of 1. Genes: FHK87_10440 (A0A504JMU7)
  protoporphyrinogen IX + 3 A = protoporphyrin IX + 3 AH2 [RHEA:62000]
